evm.TU.supercontig_7.253 targets
Carica papaya, PlantRegMap

Method: promoter scan with the factor's binding motif, no further support

Genes with the motif in their promoter (241):
evm.TU.contig_27313, evm.TU.contig_28422, evm.TU.contig_29550, evm.TU.contig_31192, evm.TU.contig_32496, evm.TU.contig_32761, evm.TU.contig_33583, evm.TU.contig_34259, evm.TU.contig_34290, evm.TU.contig_35193, evm.TU.contig_35697, evm.TU.contig_35713, evm.TU.contig_35751, evm.TU.contig_36580, evm.TU.contig_36778, evm.TU.contig_37047, evm.TU.contig_37271, evm.TU.contig_38314, evm.TU.contig_38329, evm.TU.contig_39209, evm.TU.contig_40008, evm.TU.contig_40075, evm.TU.contig_41453, evm.TU.contig_42649, evm.TU.contig_44864,
evm.TU.contig_45081, evm.TU.supercontig_1.10, evm.TU.supercontig_1.23, evm.TU.supercontig_1.264, evm.TU.supercontig_1.36, evm.TU.supercontig_1.430, evm.TU.supercontig_10.55, evm.TU.supercontig_10.61, evm.TU.supercontig_10.79, evm.TU.supercontig_10.94, evm.TU.supercontig_103.3, evm.TU.supercontig_103.83, evm.TU.supercontig_107.59, evm.TU.supercontig_108.14, evm.TU.supercontig_108.38, evm.TU.supercontig_108.4, evm.TU.supercontig_108.74, evm.TU.supercontig_11.107, evm.TU.supercontig_11.57, evm.TU.supercontig_1103.1, evm.TU.supercontig_115.50, evm.TU.supercontig_116.5, evm.TU.supercontig_117.61, evm.TU.supercontig_117.62, evm.TU.supercontig_12.18,
evm.TU.supercontig_12.204, evm.TU.supercontig_121.6, evm.TU.supercontig_123.17, evm.TU.supercontig_1247.1, evm.TU.supercontig_125.16, evm.TU.supercontig_125.9, evm.TU.supercontig_127.28, evm.TU.supercontig_129.17, evm.TU.supercontig_129.73, evm.TU.supercontig_129.79, evm.TU.supercontig_13.198, evm.TU.supercontig_13.45, evm.TU.supercontig_13.57, evm.TU.supercontig_1376.2, evm.TU.supercontig_138.33, evm.TU.supercontig_138.5, evm.TU.supercontig_14.52, evm.TU.supercontig_140.14, evm.TU.supercontig_140.23, evm.TU.supercontig_145.16, evm.TU.supercontig_145.7, evm.TU.supercontig_146.33, evm.TU.supercontig_150.35, evm.TU.supercontig_156.6, evm.TU.supercontig_158.6,
evm.TU.supercontig_159.22, evm.TU.supercontig_16.98, evm.TU.supercontig_161.5, evm.TU.supercontig_166.49, evm.TU.supercontig_1695.2, evm.TU.supercontig_1718.2, evm.TU.supercontig_173.44, evm.TU.supercontig_175.21, evm.TU.supercontig_18.69, evm.TU.supercontig_186.2, evm.TU.supercontig_19.158, evm.TU.supercontig_19.58, evm.TU.supercontig_190.21, evm.TU.supercontig_197.16, evm.TU.supercontig_198.1, evm.TU.supercontig_2.175, evm.TU.supercontig_2.243, evm.TU.supercontig_2.73, evm.TU.supercontig_202.12, evm.TU.supercontig_209.2, evm.TU.supercontig_212.4, evm.TU.supercontig_2164.1, evm.TU.supercontig_223.14, evm.TU.supercontig_23.79, evm.TU.supercontig_235.6,
evm.TU.supercontig_2423.2, evm.TU.supercontig_25.174, evm.TU.supercontig_25.95, evm.TU.supercontig_255.4, evm.TU.supercontig_258.6, evm.TU.supercontig_26.181, evm.TU.supercontig_26.307, evm.TU.supercontig_26.73, evm.TU.supercontig_263.7, evm.TU.supercontig_27.166, evm.TU.supercontig_27.176, evm.TU.supercontig_27.199, evm.TU.supercontig_2720.1, evm.TU.supercontig_28.81, evm.TU.supercontig_2868.1, evm.TU.supercontig_29.153, evm.TU.supercontig_29.93, evm.TU.supercontig_3.234, evm.TU.supercontig_3.236, evm.TU.supercontig_3.237, evm.TU.supercontig_3.44, evm.TU.supercontig_3.473, evm.TU.supercontig_30.116, evm.TU.supercontig_30.150, evm.TU.supercontig_30.156,
evm.TU.supercontig_30.8, evm.TU.supercontig_31.58, evm.TU.supercontig_311.10, evm.TU.supercontig_318.2, evm.TU.supercontig_32.38, evm.TU.supercontig_328.1, evm.TU.supercontig_328.7, evm.TU.supercontig_33.149, evm.TU.supercontig_33.20, evm.TU.supercontig_33.87, evm.TU.supercontig_347.13, evm.TU.supercontig_347.3, evm.TU.supercontig_347.4, evm.TU.supercontig_347.7, evm.TU.supercontig_347.8, evm.TU.supercontig_348.4, evm.TU.supercontig_35.66, evm.TU.supercontig_35.69, evm.TU.supercontig_36.121, evm.TU.supercontig_369.8, evm.TU.supercontig_373.7, evm.TU.supercontig_39.24, evm.TU.supercontig_39.67, evm.TU.supercontig_4.151, evm.TU.supercontig_403.4,
evm.TU.supercontig_42.161, evm.TU.supercontig_425.5, evm.TU.supercontig_43.26, evm.TU.supercontig_43.3, evm.TU.supercontig_439.3, evm.TU.supercontig_439.7, evm.TU.supercontig_451.3, evm.TU.supercontig_47.22, evm.TU.supercontig_48.51, evm.TU.supercontig_49.119, evm.TU.supercontig_49.152, evm.TU.supercontig_5.105, evm.TU.supercontig_5.52, evm.TU.supercontig_50.97, evm.TU.supercontig_502.2, evm.TU.supercontig_504.1, evm.TU.supercontig_504.4, evm.TU.supercontig_513.5, evm.TU.supercontig_52.166, evm.TU.supercontig_53.57, evm.TU.supercontig_56.118, evm.TU.supercontig_57.76, evm.TU.supercontig_571.2, evm.TU.supercontig_58.40, evm.TU.supercontig_58.86,
evm.TU.supercontig_58.9, evm.TU.supercontig_59.57, evm.TU.supercontig_59.80, evm.TU.supercontig_6.161, evm.TU.supercontig_6.227, evm.TU.supercontig_60.40, evm.TU.supercontig_60.71, evm.TU.supercontig_621.2, evm.TU.supercontig_63.44, evm.TU.supercontig_65.117, evm.TU.supercontig_654.6, evm.TU.supercontig_67.68, evm.TU.supercontig_69.31, evm.TU.supercontig_695.5, evm.TU.supercontig_70.81, evm.TU.supercontig_71.24, evm.TU.supercontig_71.25, evm.TU.supercontig_71.36, evm.TU.supercontig_71.39, evm.TU.supercontig_71.53, evm.TU.supercontig_710.1, evm.TU.supercontig_72.50, evm.TU.supercontig_72.8, evm.TU.supercontig_757.1, evm.TU.supercontig_758.4,
evm.TU.supercontig_76.54, evm.TU.supercontig_76.8, evm.TU.supercontig_78.15, evm.TU.supercontig_78.51, evm.TU.supercontig_791.4, evm.TU.supercontig_8.156, evm.TU.supercontig_81.81, evm.TU.supercontig_82.56, evm.TU.supercontig_86.35, evm.TU.supercontig_86.54, evm.TU.supercontig_87.1, evm.TU.supercontig_87.30, evm.TU.supercontig_88.3, evm.TU.supercontig_9.144, evm.TU.supercontig_9.21, evm.TU.supercontig_9.312, evm.TU.supercontig_92.50, evm.TU.supercontig_92.53, evm.TU.supercontig_92.80, evm.TU.supercontig_94.9, evm.TU.supercontig_95.29, evm.TU.supercontig_95.64, gevm.TU.contig_24748.3, gevm.TU.contig_26687.1, gevm.TU.contig_26687.3,
gevm.TU.contig_27553.5, gevm.TU.contig_28241.3, gevm.TU.contig_30005.1, gevm.TU.contig_30005.4, gevm.TU.contig_30141.2, gevm.TU.contig_30628.2, gevm.TU.contig_30908.1, gevm.TU.contig_31285.2, gevm.TU.contig_31965.2, gevm.TU.contig_32118.1, gevm.TU.contig_35011.1, gevm.TU.contig_35157.1, gevm.TU.contig_35176.1, gevm.TU.contig_36520.2, gevm.TU.contig_44306.1, gevm.TU.contig_47064.2
